Organism: Durio zibethinus
Source: MapMan bin assignment (PLAZA 5.0)

Genes assigned to this bin (1):
- Duzib138G1659

MapMan bin: Secondary metabolism > phenolics > flavonoid biosynthesis > polyketide/acetate pathway > enoyl-CoA hydratase (ECH)
Identifier: 9.2.2.1.1
Parent bin: Secondary metabolism > phenolics > flavonoid biosynthesis > polyketide/acetate pathway
